Pathway: Porphyrin metabolism - Alloscardovia omnicolens AN1009
KEGG pathway aom00860
Organism: Alloscardovia omnicolens AN1009
Genes are placed on KEGG's reference pathway by orthology. The organism may not use every step.
Only part of this genome's gene assignments is listed here.
Class: Metabolism > Metabolism of cofactors and vitamins

Reactions
  L-Glutamate => L-Glutamyl-tRNA(Glu). tRNA(Glu) + L-Glutamate + ATP <=> L-Glutamyl-tRNA(Glu) + Diphosphate + AMP (R05578, EC 6.1.1.17). Catalysed by glutamyl-tRNA synthetase: gltX (ABXS68_01420).
